# Acarbose and validamycin biosynthesis - Scandinavium goeteborgense
KEGG pathway sgoe00525
Organism: Scandinavium goeteborgense (Prokaryotes > Bacteria > Enterobacteria > Scandinavium)
The steps and any description are KEGG's general ones. This genome's genes are matched to them by orthology.
Class: Metabolism > Biosynthesis of other secondary metabolites

## Reactions
* D-Glucose 1-phosphate => dTDP-glucose. dTTP + D-Glucose 1-phosphate <=> Diphosphate + dTDP-glucose (R02328, EC 2.7.7.24). Catalysed by glucose-1-phosphate thymidylyltransferase: rfbA (A8O29_021780).
* dTDP-glucose => dTDP-4-oxo-6-deoxy-D-glucose. dTDP-glucose <=> dTDP-4-oxo-6-deoxy-D-glucose + H2O (R06513, EC 4.2.1.46). Catalysed by dTDP-glucose 4,6-dehydratase: rffG (A8O29_021785).
